Vesicle trafficking > post-Golgi trafficking > vesicle tethering > TRAPP-II complex-specific components > component TRS130/CLUB
Cardamine hirsuta, MapMan bin assignment (PLAZA 5.0)

Identifier: 22.3.4.6.2
Parent bin: Vesicle trafficking > post-Golgi trafficking > vesicle tethering > TRAPP-II complex-specific components

Genes assigned to this bin (1):
- CARHR267710
